A KEGG organism pathway
Organism: Pseudomonas simiae PCL1751 (Prokaryotes > Bacteria > other Gammaproteobacteria > Pseudomonas)
The steps and any description are KEGG's general ones. This genome's genes are matched to them by orthology.

Reactions:
Formaldehyde => Formate. Formaldehyde + NAD+ + H2O <=> Formate + NADH + H+ (R00604, EC 1.2.1.46). Catalysed by glutathione-independent formaldehyde dehydrogenase: fdhA (PF1751_v1c50740).
2-Chloroethanol => Chloroacetaldehyde. 2-Chloroethanol + 2 Ferricytochrome c <=> Chloroacetaldehyde + 2 Ferrocytochrome c + 2 H+ (R05285, EC 1.1.2.8). Catalysed by alcohol dehydrogenase (cytochrome c): PF1751_v1c34010, PF1751_v1c34060.
Chloroacetaldehyde => Chloroacetic acid. Chloroacetaldehyde + NAD+ + H2O <=> Chloroacetic acid + NADH + H+ (R05286, EC 1.2.1.3). Catalysed by aldehyde dehydrogenase (NAD+): aldA (PF1751_v1c20960), PF1751_v1c28580, aldA (PF1751_v1c35500).
Chloroacetic acid => Glycolate. Chloroacetic acid + H2O <=> Glycolate + Hydrochloric acid (R05287, EC 3.8.1.2, 3.8.1.3). Catalysed by 2-haloacid dehalogenase: PF1751_v1c15900; haloacetate dehalogenase: PF1751_v1c18620.
trans-3-Chloro-2-propene-1-ol => trans-3-Chloroallyl aldehyde. trans-3-Chloro-2-propene-1-ol + NAD+ <=> trans-3-Chloroallyl aldehyde + NADH + H+ (R05233, EC 1.1.1.1). Catalysed by S-(hydroxymethyl)glutathione dehydrogenase / alcohol dehydrogenase: PF1751_v1c12410; alcohol dehydrogenase, propanol-preferring: PF1751_v1c35640; alcohol dehydrogenase: adhB (PF1751_v1c13540).
trans-3-Chloroallyl aldehyde => trans-3-Chloroacrylic acid. trans-3-Chloroallyl aldehyde + H2O <=> trans-3-Chloroacrylic acid + 2 H+ (R05237, EC 1.2.1.3). Catalysed by aldehyde dehydrogenase (NAD+): aldA, PF1751_v1c28580.
cis-3-Chloro-2-propene-1-ol => cis-3-Chloroallyl aldehyde. cis-3-Chloro-2-propene-1-ol + NAD+ <=> cis-3-Chloroallyl aldehyde + NADH + H+ (R05234, EC 1.1.1.1). Catalysed by S-(hydroxymethyl)glutathione dehydrogenase / alcohol dehydrogenase: PF1751_v1c12410; alcohol dehydrogenase, propanol-preferring: PF1751_v1c35640; alcohol dehydrogenase: adhB.
cis-3-Chloroallyl aldehyde => cis-3-Chloroacrylic acid. cis-3-Chloroallyl aldehyde + H2O <=> cis-3-Chloroacrylic acid + 2 H+ (R05238, EC 1.2.1.3). Catalysed by aldehyde dehydrogenase (NAD+): aldA, PF1751_v1c28580.

This pathway is Chloroalkane and chloroalkene degradation - Pseudomonas simiae PCL1751.
KEGG pathway pfw00625
Class: Metabolism > Xenobiotics biodegradation and metabolism
